Enzyme classification > EC_2 transferases > EC_2.7 transferase transferring phosphorus-containing group
Hordeum vulgare, MapMan bin assignment (PLAZA 5.0)

Identifier: 50.2.7
Parent bin: Enzyme classification > EC_2 transferases

Genes assigned to this bin (416):
Horvu_MOREX_1H01G004500, Horvu_MOREX_1H01G010600, Horvu_MOREX_1H01G010700, Horvu_MOREX_1H01G013900, Horvu_MOREX_1H01G014000, Horvu_MOREX_1H01G014700, Horvu_MOREX_1H01G016400, Horvu_MOREX_1H01G020300, Horvu_MOREX_1H01G020400, Horvu_MOREX_1H01G020600, Horvu_MOREX_1H01G033100, Horvu_MOREX_1H01G033300, Horvu_MOREX_1H01G034200, Horvu_MOREX_1H01G042500, Horvu_MOREX_1H01G043000, Horvu_MOREX_1H01G059100, Horvu_MOREX_1H01G075100, Horvu_MOREX_1H01G075200, Horvu_MOREX_1H01G075400, Horvu_MOREX_1H01G140400, Horvu_MOREX_1H01G140500, Horvu_MOREX_1H01G170600, Horvu_MOREX_1H01G249400, Horvu_MOREX_1H01G249700, Horvu_MOREX_1H01G275900,
Horvu_MOREX_1H01G283000, Horvu_MOREX_1H01G323500, Horvu_MOREX_1H01G323600, Horvu_MOREX_1H01G346800, Horvu_MOREX_1H01G358600, Horvu_MOREX_1H01G368500, Horvu_MOREX_1H01G409800, Horvu_MOREX_1H01G443100, Horvu_MOREX_1H01G497000, Horvu_MOREX_1H01G504100, Horvu_MOREX_1H01G504400, Horvu_MOREX_1H01G504500, Horvu_MOREX_1H01G504800, Horvu_MOREX_1H01G508400, Horvu_MOREX_1H01G508500, Horvu_MOREX_1H01G517400, Horvu_MOREX_1H01G526200, Horvu_MOREX_1H01G532100, Horvu_MOREX_1H01G534800, Horvu_MOREX_1H01G548900, Horvu_MOREX_1H01G558300, Horvu_MOREX_1H01G597900, Horvu_MOREX_1H01G602100, Horvu_MOREX_1H01G609200, Horvu_MOREX_1H01G614200,
Horvu_MOREX_2H01G016900, Horvu_MOREX_2H01G017200, Horvu_MOREX_2H01G023400, Horvu_MOREX_2H01G024600, Horvu_MOREX_2H01G024800, Horvu_MOREX_2H01G024900, Horvu_MOREX_2H01G053000, Horvu_MOREX_2H01G053100, Horvu_MOREX_2H01G056600, Horvu_MOREX_2H01G061800, Horvu_MOREX_2H01G061900, Horvu_MOREX_2H01G062100, Horvu_MOREX_2H01G091800, Horvu_MOREX_2H01G094000, Horvu_MOREX_2H01G095000, Horvu_MOREX_2H01G109800, Horvu_MOREX_2H01G146400, Horvu_MOREX_2H01G209300, Horvu_MOREX_2H01G242600, Horvu_MOREX_2H01G245600, Horvu_MOREX_2H01G253700, Horvu_MOREX_2H01G268000, Horvu_MOREX_2H01G276900, Horvu_MOREX_2H01G295400, Horvu_MOREX_2H01G297400,
Horvu_MOREX_2H01G298000, Horvu_MOREX_2H01G302300, Horvu_MOREX_2H01G355500, Horvu_MOREX_2H01G355600, Horvu_MOREX_2H01G397400, Horvu_MOREX_2H01G445600, Horvu_MOREX_2H01G532500, Horvu_MOREX_2H01G535700, Horvu_MOREX_2H01G560800, Horvu_MOREX_2H01G567700, Horvu_MOREX_2H01G567800, Horvu_MOREX_2H01G606500, Horvu_MOREX_2H01G637000, Horvu_MOREX_2H01G662300, Horvu_MOREX_2H01G662600, Horvu_MOREX_2H01G662700, Horvu_MOREX_2H01G667200, Horvu_MOREX_2H01G667600, Horvu_MOREX_2H01G671600, Horvu_MOREX_2H01G687300, Horvu_MOREX_2H01G690400, Horvu_MOREX_2H01G692000, Horvu_MOREX_2H01G703100, Horvu_MOREX_2H01G704700, Horvu_MOREX_2H01G727500,
Horvu_MOREX_2H01G730400, Horvu_MOREX_2H01G730700, Horvu_MOREX_2H01G735600, Horvu_MOREX_2H01G739500, Horvu_MOREX_2H01G743900, Horvu_MOREX_2H01G793700, Horvu_MOREX_2H01G801800, Horvu_MOREX_3H01G002900, Horvu_MOREX_3H01G003100, Horvu_MOREX_3H01G003500, Horvu_MOREX_3H01G003600, Horvu_MOREX_3H01G003700, Horvu_MOREX_3H01G003900, Horvu_MOREX_3H01G004000, Horvu_MOREX_3H01G004400, Horvu_MOREX_3H01G007800, Horvu_MOREX_3H01G010200, Horvu_MOREX_3H01G011900, Horvu_MOREX_3H01G012000, Horvu_MOREX_3H01G016300, Horvu_MOREX_3H01G016400, Horvu_MOREX_3H01G017500, Horvu_MOREX_3H01G017600, Horvu_MOREX_3H01G017900, Horvu_MOREX_3H01G018000,
Horvu_MOREX_3H01G018200, Horvu_MOREX_3H01G018300, Horvu_MOREX_3H01G027900, Horvu_MOREX_3H01G044900, Horvu_MOREX_3H01G045100, Horvu_MOREX_3H01G052400, Horvu_MOREX_3H01G052800, Horvu_MOREX_3H01G052900, Horvu_MOREX_3H01G053000, Horvu_MOREX_3H01G053200, Horvu_MOREX_3H01G053300, Horvu_MOREX_3H01G053400, Horvu_MOREX_3H01G053600, Horvu_MOREX_3H01G053700, Horvu_MOREX_3H01G053800, Horvu_MOREX_3H01G065600, Horvu_MOREX_3H01G067100, Horvu_MOREX_3H01G068900, Horvu_MOREX_3H01G069000, Horvu_MOREX_3H01G069300, Horvu_MOREX_3H01G069400, Horvu_MOREX_3H01G079100, Horvu_MOREX_3H01G082600, Horvu_MOREX_3H01G082700, Horvu_MOREX_3H01G101000,
Horvu_MOREX_3H01G121800, Horvu_MOREX_3H01G121900, Horvu_MOREX_3H01G139700, Horvu_MOREX_3H01G148600, Horvu_MOREX_3H01G160500, Horvu_MOREX_3H01G185300, Horvu_MOREX_3H01G192700, Horvu_MOREX_3H01G192800, Horvu_MOREX_3H01G192900, Horvu_MOREX_3H01G246800, Horvu_MOREX_3H01G266100, Horvu_MOREX_3H01G296400, Horvu_MOREX_3H01G348400, Horvu_MOREX_3H01G358200, Horvu_MOREX_3H01G379000, Horvu_MOREX_3H01G379100, Horvu_MOREX_3H01G383300, Horvu_MOREX_3H01G384000, Horvu_MOREX_3H01G395600, Horvu_MOREX_3H01G408600, Horvu_MOREX_3H01G454700, Horvu_MOREX_3H01G482600, Horvu_MOREX_3H01G482700, Horvu_MOREX_3H01G482900, Horvu_MOREX_3H01G483000,
Horvu_MOREX_3H01G483100, Horvu_MOREX_3H01G483200, Horvu_MOREX_3H01G561000, Horvu_MOREX_3H01G567100, Horvu_MOREX_3H01G578500, Horvu_MOREX_3H01G583000, Horvu_MOREX_3H01G597100, Horvu_MOREX_3H01G601000, Horvu_MOREX_3H01G609800, Horvu_MOREX_3H01G609900, Horvu_MOREX_3H01G624300, Horvu_MOREX_3H01G624600, Horvu_MOREX_3H01G650000, Horvu_MOREX_3H01G660200, Horvu_MOREX_3H01G660900, Horvu_MOREX_3H01G666600, Horvu_MOREX_3H01G666700, Horvu_MOREX_3H01G667100, Horvu_MOREX_3H01G667500, Horvu_MOREX_3H01G670000, Horvu_MOREX_3H01G687700, Horvu_MOREX_3H01G723800, Horvu_MOREX_4H01G052100, Horvu_MOREX_4H01G054900, Horvu_MOREX_4H01G062300,
Horvu_MOREX_4H01G107400, Horvu_MOREX_4H01G119600, Horvu_MOREX_4H01G124400, Horvu_MOREX_4H01G136200, Horvu_MOREX_4H01G152700, Horvu_MOREX_4H01G186500, Horvu_MOREX_4H01G191900, Horvu_MOREX_4H01G251200, Horvu_MOREX_4H01G305800, Horvu_MOREX_4H01G327500, Horvu_MOREX_4H01G337900, Horvu_MOREX_4H01G339900, Horvu_MOREX_4H01G379500, Horvu_MOREX_4H01G391700, Horvu_MOREX_4H01G395800, Horvu_MOREX_4H01G398600, Horvu_MOREX_4H01G398700, Horvu_MOREX_4H01G399500, Horvu_MOREX_4H01G399800, Horvu_MOREX_4H01G400000, Horvu_MOREX_4H01G400200, Horvu_MOREX_4H01G400400, Horvu_MOREX_4H01G400600, Horvu_MOREX_4H01G400800, Horvu_MOREX_4H01G400900,
Horvu_MOREX_4H01G455900, Horvu_MOREX_4H01G464800, Horvu_MOREX_4H01G464900, Horvu_MOREX_4H01G481500, Horvu_MOREX_4H01G519800, Horvu_MOREX_4H01G529700, Horvu_MOREX_4H01G551900, Horvu_MOREX_5H01G001000, Horvu_MOREX_5H01G058000, Horvu_MOREX_5H01G058100, Horvu_MOREX_5H01G062000, Horvu_MOREX_5H01G067800, Horvu_MOREX_5H01G067900, Horvu_MOREX_5H01G068000, Horvu_MOREX_5H01G068200, Horvu_MOREX_5H01G068300, Horvu_MOREX_5H01G069200, Horvu_MOREX_5H01G071000, Horvu_MOREX_5H01G072200, Horvu_MOREX_5H01G072700, Horvu_MOREX_5H01G136100, Horvu_MOREX_5H01G200600, Horvu_MOREX_5H01G207000, Horvu_MOREX_5H01G224000, Horvu_MOREX_5H01G224600,
Horvu_MOREX_5H01G227100, Horvu_MOREX_5H01G243400, Horvu_MOREX_5H01G276800, Horvu_MOREX_5H01G286300, Horvu_MOREX_5H01G286400, Horvu_MOREX_5H01G314300, Horvu_MOREX_5H01G316800, Horvu_MOREX_5H01G317400, Horvu_MOREX_5H01G349700, Horvu_MOREX_5H01G356200, Horvu_MOREX_5H01G383500, Horvu_MOREX_5H01G392300, Horvu_MOREX_5H01G438500, Horvu_MOREX_5H01G455500, Horvu_MOREX_5H01G457600, Horvu_MOREX_5H01G459600, Horvu_MOREX_5H01G504300, Horvu_MOREX_5H01G513400, Horvu_MOREX_5H01G515000, Horvu_MOREX_5H01G516200, Horvu_MOREX_5H01G538200, Horvu_MOREX_5H01G558800, Horvu_MOREX_5H01G562800, Horvu_MOREX_5H01G624800, Horvu_MOREX_5H01G630100,
Horvu_MOREX_5H01G636500, Horvu_MOREX_5H01G637200, Horvu_MOREX_5H01G657600, Horvu_MOREX_5H01G676200, Horvu_MOREX_5H01G686200, Horvu_MOREX_5H01G717800, Horvu_MOREX_5H01G725600, Horvu_MOREX_5H01G731100, Horvu_MOREX_5H01G739600, Horvu_MOREX_5H01G746900, Horvu_MOREX_5H01G747000, Horvu_MOREX_6H01G002300, Horvu_MOREX_6H01G002700, Horvu_MOREX_6H01G008100, Horvu_MOREX_6H01G008200, Horvu_MOREX_6H01G018300, Horvu_MOREX_6H01G048600, Horvu_MOREX_6H01G059000, Horvu_MOREX_6H01G059100, Horvu_MOREX_6H01G061200, Horvu_MOREX_6H01G081600, Horvu_MOREX_6H01G085800, Horvu_MOREX_6H01G089200, Horvu_MOREX_6H01G098500, Horvu_MOREX_6H01G116100,
Horvu_MOREX_6H01G116300, Horvu_MOREX_6H01G121700, Horvu_MOREX_6H01G137400, Horvu_MOREX_6H01G138800, Horvu_MOREX_6H01G149000, Horvu_MOREX_6H01G149200, Horvu_MOREX_6H01G149700, Horvu_MOREX_6H01G156600, Horvu_MOREX_6H01G166600, Horvu_MOREX_6H01G181100, Horvu_MOREX_6H01G204500, Horvu_MOREX_6H01G215300, Horvu_MOREX_6H01G256000, Horvu_MOREX_6H01G261600, Horvu_MOREX_6H01G315800, Horvu_MOREX_6H01G323500, Horvu_MOREX_6H01G338500, Horvu_MOREX_6H01G343700, Horvu_MOREX_6H01G356500, Horvu_MOREX_6H01G361100, Horvu_MOREX_6H01G380700, Horvu_MOREX_6H01G393900, Horvu_MOREX_6H01G409000, Horvu_MOREX_6H01G423300, Horvu_MOREX_6H01G426200,
Horvu_MOREX_6H01G458600, Horvu_MOREX_6H01G461100, Horvu_MOREX_6H01G489300, Horvu_MOREX_6H01G492500, Horvu_MOREX_6H01G503600, Horvu_MOREX_6H01G509600, Horvu_MOREX_6H01G529300, Horvu_MOREX_6H01G541400, Horvu_MOREX_6H01G568900, Horvu_MOREX_6H01G571100, Horvu_MOREX_6H01G595500, Horvu_MOREX_6H01G606000, Horvu_MOREX_6H01G612000, Horvu_MOREX_7H01G008800, Horvu_MOREX_7H01G008900, Horvu_MOREX_7H01G009300, Horvu_MOREX_7H01G009400, Horvu_MOREX_7H01G011000, Horvu_MOREX_7H01G011100, Horvu_MOREX_7H01G015500, Horvu_MOREX_7H01G016000, Horvu_MOREX_7H01G019400, Horvu_MOREX_7H01G031100, Horvu_MOREX_7H01G036400, Horvu_MOREX_7H01G038900,
Horvu_MOREX_7H01G054300, Horvu_MOREX_7H01G071100, Horvu_MOREX_7H01G079200, Horvu_MOREX_7H01G084200, Horvu_MOREX_7H01G124100, Horvu_MOREX_7H01G132300, Horvu_MOREX_7H01G135000, Horvu_MOREX_7H01G140100, Horvu_MOREX_7H01G140700, Horvu_MOREX_7H01G169900, Horvu_MOREX_7H01G172000, Horvu_MOREX_7H01G182200, Horvu_MOREX_7H01G190300, Horvu_MOREX_7H01G277300, Horvu_MOREX_7H01G277600, Horvu_MOREX_7H01G311900, Horvu_MOREX_7H01G382700, Horvu_MOREX_7H01G411200, Horvu_MOREX_7H01G411600, Horvu_MOREX_7H01G428000, Horvu_MOREX_7H01G428100, Horvu_MOREX_7H01G428200, Horvu_MOREX_7H01G428300, Horvu_MOREX_7H01G452300, Horvu_MOREX_7H01G462700,
Horvu_MOREX_7H01G488300, Horvu_MOREX_7H01G495300, Horvu_MOREX_7H01G498900, Horvu_MOREX_7H01G499300, Horvu_MOREX_7H01G499600, Horvu_MOREX_7H01G531300, Horvu_MOREX_7H01G532600, Horvu_MOREX_7H01G556900, Horvu_MOREX_7H01G557100, Horvu_MOREX_7H01G557400, Horvu_MOREX_7H01G558100, Horvu_MOREX_7H01G559600, Horvu_MOREX_7H01G594100, Horvu_MOREX_7H01G594400, Horvu_MOREX_7H01G596600, Horvu_MOREX_7H01G597100, Horvu_MOREX_7H01G597600, Horvu_MOREX_7H01G614000, Horvu_MOREX_7H01G623400, Horvu_MOREX_7H01G623700, Horvu_MOREX_7H01G643200, Horvu_MOREX_7H01G646000, Horvu_MOREX_7H01G646300, Horvu_MOREX_7H01G658400, Horvu_MOREX_7H01G661300,
Horvu_MOREX_7H01G677300, Horvu_MOREX_7H01G708700, Horvu_MOREX_7H01G715800, Horvu_MOREX_7H01G717000, Horvu_MOREX_7H01G718800, Horvu_MOREX_7H01G720800, Horvu_MOREX_7H01G737800, Horvu_MOREX_7H01G740200, Horvu_MOREX_7H01G743100, Horvu_MOREX_Un01G003600, Horvu_MOREX_Un01G010500, Horvu_MOREX_Un01G034500, Horvu_MOREX_Un01G080400, Horvu_MOREX_Un01G083900, Horvu_MOREX_Un01G104500, Horvu_MOREX_Un01G107500
